MapMan bin: Coenzyme metabolism > prenylquinone biosynthesis > 4-hydroxybenzoate biosynthesis
Species: Erigeron canadensis
Database: MapMan bin assignment (PLAZA 5.0)
Identifier: 7.8.1
Parent bin: Coenzyme metabolism > prenylquinone biosynthesis
Child terms with annotated genes: Coenzyme metabolism > prenylquinone biosynthesis > 4-hydroxybenzoate biosynthesis > p-coumarate:CoA ligase (4CL) (2)

Coenzyme metabolism > prenylquinone biosynthesis > 4-hydroxybenzoate biosynthesis > p-coumarate:CoA ligase (4CL) (2):
- ECA232G3878
- ECA246G3093
